One subsystem of EMBL GEMs Roseomonas aerilata DSM 19363, a genome-scale metabolic model of Roseomonas aerilata DSM 19363: 3 reactions and 3 genes.
The model file names no subsystems; reactions are grouped by the subsystem or pathway that their identifiers have in BiGG, VMH, KEGG or MetaCyc, so a group may be only a fragment of its pathway.

1. Ornithine transacetylase, EC 2.3.1.35
   N2-Acetyl-L-ornithine + L-Glutamate ⇌ N-Acetyl-L-glutamate + Ornithine  (cytosol)
   Genes: WP_043830147.1 or WP_043837501.1

2. Phenylacetate-CoA ligase (hydroxyphenylacetate), EC 6.2.1.-
   ATP + CoA + 4-Hydroxyphenylacetate → AMP + Diphosphate + 4 Hydroxyphenylacetyl CoA C29H42N7O18P3S  (cytosol)
   Genes: WP_043839303.1

3. Phenylacetate-CoA ligase (indoleacetate)
   ATP + CoA + Indole 3 acetate → AMP + Diphosphate + S-2-(indol-3-yl)acetyl-CoA  (cytosol)
   Genes: WP_043839303.1

Subsystem: Amino Acid Metabolism